Pathway: Ribosome - Oenanthe melanoleuca (Eastern black-eared wheatear)
KEGG pathway oma03010
Organism: Oenanthe melanoleuca (Eastern black-eared wheatear) (Eukaryotes > Animals > Birds > Passeriformes)
Projected from a reference pathway through KEGG orthologs, so not all of it need apply to this organism.
Class: Genetic Information Processing > Translation

Genes:
* 130266355: 18S ribosomal RNA [K01979]
* 130266363: 18S ribosomal RNA [K01979]
* 130266347: large subunit 5.8S ribosomal RNA [K01986]
* 130266353: 5.8S ribosomal RNA [K01986]
* MRPL1 (130252508): large subunit ribosomal protein L1 [K02863]
* MRPL10 (130264226): large subunit ribosomal protein L10 [K02864]
* RPL10A (130263601): large subunit ribosomal protein L10Ae [K02865]
* MRPL11 (130262941): large subunit ribosomal protein L11 [K02867]
* RPL11 (130262334): large subunit ribosomal protein L11e [K02868]
* RPL12 (130259948): large subunit ribosomal protein L12e [K02870]
* RPL13 (130257677): large subunit ribosomal protein L13e [K02873]
* MRPL14 (130251305): large subunit ribosomal protein L14 [K02874]
* RPL14 (130250071): large subunit ribosomal protein L14e [K02875]
* MRPL15 (130250315): large subunit ribosomal protein L15 [K02876]
* RPL15 (130249081): large subunit ribosomal protein L15e [K02877]
* MRPL16 (130254246): large subunit ribosomal protein L16 [K02878]
* MRPL17 (130264837): large subunit ribosomal protein L17 [K02879]
* RPL17 (130265221): large subunit ribosomal protein L17e [K02880]
* MRPL18 (130251589): large subunit ribosomal protein L18 [K02881]
* RPL18A (130263704): large subunit ribosomal protein L18Ae [K02882]
* RPL19 (130264216): large subunit ribosomal protein L19e [K02885]
* MRPL2 (130251813): large subunit ribosomal protein L2 [K02886]
* MRPL20 (130261751): large subunit ribosomal protein L20 [K02887]
* MRPL21 (130253688): large subunit ribosomal protein L21 [K02888]
* RPL21 (130250993): large subunit ribosomal protein L21e [K02889]
* MRPL22 (130258768): large subunit ribosomal protein L22 [K02890]
* RPL22L1 (130256788): large subunit ribosomal protein L22e [K02891]
* RPL22 (130261818): large subunit ribosomal protein L22e [K02891]
* MRPL23 (130254454): large subunit ribosomal protein L23 [K02892]
* RPL23A (130260957): large subunit ribosomal protein L23Ae [K02893]
* RPL23 (130266890): large subunit ribosomal protein L23e [K02894]
* MRPL24 (130262602): large subunit ribosomal protein L24 [K02895]
* RSL24D1 (130257386): large subunit ribosomal protein L24e [K02896]
* RPL24 (130260802): large subunit ribosomal protein L24e [K02896]
* RPL26L1 (130258906): large subunit ribosomal protein L26e [K02898]
* MRPL27 (130260334): large subunit ribosomal protein L27 [K02899]
* RPL27A (130253572): large subunit ribosomal protein L27Ae [K02900]
* RPL27 (130264085): large subunit ribosomal protein L27e [K02901]
* MRPL28 (130259000): large subunit ribosomal protein L28 [K02902]
* RPL29 (130258193): large subunit ribosomal protein L29e [K02905]
* MRPL3 (130249663): large subunit ribosomal protein L3 [K02906]
* MRPL30 (130253968): large subunit ribosomal protein L30 [K02907]
* RPL30 (130249376): large subunit ribosomal protein L30e [K02908]
* RPL31 (130251500): large subunit ribosomal protein L31e [K02910]
* MRPL32 (130248879): large subunit ribosomal protein L32 [K02911]
* RPL32 (130258082): large subunit ribosomal protein L32e [K02912]
* MRPL34 (130266959): large subunit ribosomal protein L34 [K02914]
* RPL34 (130252150): large subunit ribosomal protein L34e [K02915]
* MRPL35 (130252231): large subunit ribosomal protein L35 [K02916]
* RPL35A (130256734): large subunit ribosomal protein L35Ae [K02917]
* RPL35 (130260037): large subunit ribosomal protein L35e [K02918]
* MRPL36 (130250003): large subunit ribosomal protein L36 [K02919]
* RPL36 (130264484): large subunit ribosomal protein L36e [K02920]
* RPL37A (130255641): large subunit ribosomal protein L37Ae [K02921]
* RPL37 (130265051): large subunit ribosomal protein L37e [K02922]
* RPL38 (130260307): large subunit ribosomal protein L38e [K02923]
* RPL39 (130253148): large subunit ribosomal protein L39e [K02924]
* RPL3L (130259133): large subunit ribosomal protein L3e [K02925]
* RPL3 (130263829): large subunit ribosomal protein L3e [K02925]
* UBA52 (130264467): ubiquitin-large subunit ribosomal protein L40e [K02927]
* RPL36A (130253336): large subunit ribosomal protein L44e [K02929]
* RPL4 (130257166): large subunit ribosomal protein L4e [K02930]
* RPL5 (130256425): 60S ribosomal protein L5 [K02932]
* RPL6 (130259910): large subunit ribosomal protein L6e [K02934]
* MRPL12 (130260647): large subunit ribosomal protein L7/L12 [K02935]
* RPL7A (130260270): large subunit ribosomal protein L7Ae [K02936]
* RPL7 (130249402): large subunit ribosomal protein L7e [K02937]
* RPL8 (130266397): large subunit ribosomal protein L8e [K02938]
* MRPL9 (130263452): large subunit ribosomal protein L9 [K02939]
* RPL9 (130252043): large subunit ribosomal protein L9e [K02940]
* RPLP0 (130259657): large subunit ribosomal protein LP0 [K02941]
* RPLP1 (130249517): large subunit ribosomal protein LP1 [K02942]
* RPLP2 (130254061): large subunit ribosomal protein LP2 [K02943]
* RPS10 (130263795): small subunit ribosomal protein S10e [K02947]
* MRPS11 (130257498): small subunit ribosomal protein S11 [K02948]
* RPS11 (130257100): small subunit ribosomal protein S11e [K02949]
* MRPS12 (130262886): small subunit ribosomal protein S12 [K02950]
* RPS12 (130251853): small subunit ribosomal protein S12e [K02951]
* RPS13 (130254338): small subunit ribosomal protein S13e [K02953]
* MRPS14 (130255906): small subunit ribosomal protein S14 [K02954]
* RPS14 (130258992): small subunit ribosomal protein S14e [K02955]
* MRPS15 (130262278): small subunit ribosomal protein S15 [K02956]
* RPS15A (130259481): small subunit ribosomal protein S15Ae [K02957]
* RPS15 (130264583): small subunit ribosomal protein S15e [K02958]
* MRPS16 (130261801): small subunit ribosomal protein S16 [K02959]
* RPS16 (130248441): small subunit ribosomal protein S16e [K02960]
* MRPS17 (130260921): small subunit ribosomal protein S17 [K02961]
* RPS17 (130257162): small subunit ribosomal protein S17e [K02962]
* MRPS18A (130250770): small subunit ribosomal protein S18 [K02963]
* MRPS18C (130252837): small subunit ribosomal protein S18 [K02963]
* MRPS2 (130260002): small subunit ribosomal protein S2 [K02967]
* RPS20 (130250020): small subunit ribosomal protein S20e [K02969]
* MRPS21 (130263475): small subunit ribosomal protein S21 [K02970]
* RPS21 (130261245): small subunit ribosomal protein S21e [K02971]
* RPS23 (130265145): small subunit ribosomal protein S23e [K02973]
* RPS24 (130254734): small subunit ribosomal protein S24e [K02974]
* RPS26 (130265743): small subunit ribosomal protein S26e [K02976]
* RPS27A (130251159): ubiquitin-small subunit ribosomal protein S27Ae [K02977]
* 130257464: small subunit ribosomal protein S27e [K02978]
* RPS27 (130263476): small subunit ribosomal protein S27e [K02978]
* RPS28 (130264366): small subunit ribosomal protein S28e [K02979]
* RPS29 (130253545): small subunit ribosomal protein S29e [K02980]
* RPS2 (130259134): small subunit ribosomal protein S2e [K02981]
* FAU (130262894): small subunit ribosomal protein S30e [K02983]
* RPS3A (130252767): small subunit ribosomal protein S3Ae [K02984]
* RPS3 (130252752): small subunit ribosomal protein S3e [K02985]
* RPS4X (130253208): small subunit ribosomal protein S4e [K02987]
* MRPS5 (130250589): small subunit ribosomal protein S5 [K02988]
* RPS6 (130264774): small subunit ribosomal protein S6e [K02991]
* MRPS7 (130260659): small subunit ribosomal protein S7 [K02992]
* RPS7 (130250738): small subunit ribosomal protein S7e [K02993]
* RPS8 (130255984): small subunit ribosomal protein S8e [K02995]
* MRPS9 (130248764): small subunit ribosomal protein S9 [K02996]
* RPSA (130249681): small subunit ribosomal protein SAe [K02998]
* RACK1 (130262935): guanine nucleotide-binding protein subunit beta-2-like 1 protein [K14753]
* MRPL58 (130260602): peptidyl-tRNA hydrolase ICT1, mitochondrial [K15033; EC 3.1.1.29]
* AURKAIP1 (130261750): aurora kinase A-interacting protein (small subunit ribosomal protein S38) [K16830]
* MRPS22 (130256680): small subunit ribosomal protein S22 [K17401]
* MRPS23 (130260970): small subunit ribosomal protein S23 [K17402]
* MRPS24 (130262067): small subunit ribosomal protein S24 [K17403]
* MRPS25 (130258119): small subunit ribosomal protein S25 [K17404]
* MRPS26 (130252069): small subunit ribosomal protein S26 [K17405]
* MRPS27 (130264724): small subunit ribosomal protein S27 [K17406]
* DAP3 (130263374): small subunit ribosomal protein S29 [K17408]
* MRPS30 (130265349): small subunit ribosomal protein S30 [K17409]
* MRPS31 (130256376): small subunit ribosomal protein S31 [K17410]
* MRPS33 (130248699): small subunit ribosomal protein S33 [K17411]
* MRPS34 (130259226): small subunit ribosomal protein S34 [K17412]
* MRPS35 (130263563): small subunit ribosomal protein S35 [K17413]
* KGD4 (130264735): small subunit ribosomal protein S36 [K17414]
* MRPL37 (130256304): large subunit ribosomal protein L37 [K17418]
* MRPL38 (130260431): large subunit ribosomal protein L38 [K17419]
* MRPL39 (130259303): large subunit ribosomal protein L39 [K17420]
* MRPL41 (130260093): large subunit ribosomal protein L41 [K17422]
* MRPL42 (130248326): large subunit ribosomal protein L42 [K17423]
* MRPL43 (130254745): large subunit ribosomal protein L43 [K17424]
* MRPL44 (130257042): large subunit ribosomal protein L44 [K17425; EC 3.1.26.-]
* MRPL46 (130257241): large subunit ribosomal protein L46 [K17427]
* MRPL47 (130256856): large subunit ribosomal protein L47 [K17428]
* MRPL48 (130257635): large subunit ribosomal protein L48 [K17429]
* MRPL49 (130262870): large subunit ribosomal protein L49 [K17430]
* 130265374: large subunit ribosomal protein L50 [K17431]
* MRPL50 (130265595): large subunit ribosomal protein L50 [K17431]
* MRPL51 (130249266): large subunit ribosomal protein L51 [K17432]
* MRPL52 (130264483): large subunit ribosomal protein L52 [K17433]
* MRPL55 (130250354): large subunit ribosomal protein L55 [K17436]
* PTCD3 (130252555): pentatricopeptide repeat domain-containing protein 3 (small subunit ribosomal protein S39) [K17659]
